Degradation of flavonoids - Pendulispora brunnea
KEGG pathway pbru00946
Organism: Pendulispora brunnea (Prokaryotes > Bacteria > Myxococcota > Pendulispora)
The steps and any description are KEGG's general ones. This genome's genes are matched to them by orthology.
Only part of this genome's gene assignments is listed here.
Class: Metabolism > Biosynthesis of other secondary metabolites

## Reactions
* Daidzin => Daidzein. Daidzin + H2O <=> Daidzein + beta-D-Glucose (R13051, EC 3.2.1.21). Catalysed by beta-glucosidase: LZC95_28570.
* Genistin => Genistein. Genistin + H2O <=> Genistein + beta-D-Glucose (R13052, EC 3.2.1.21). Catalysed by beta-glucosidase: LZC95_28570.
* Isoquercitrin => Quercetin. Isoquercitrin + H2O <=> Quercetin + beta-D-Glucose (R13065, EC 3.2.1.21). Catalysed by beta-glucosidase: LZC95_28570.
* Naringenin 7-O-beta-D-glucoside => Naringenin. Naringenin 7-O-beta-D-glucoside + H2O <=> Naringenin + beta-D-Glucose (R13081, EC 3.2.1.21). Catalysed by beta-glucosidase: LZC95_28570.
